Glycerophospholipid metabolism in Streptomyces nodosus

Class: Membrane lipid metabolism. Proteins placed by automatic annotation (unreviewed entries).

Member: glycerol-3-phosphate dehydrogenase [NAD(P)(+)] (EC 1.1.1.94); glycerol-3-phosphate dehydrogenase (NAD(+)) (EC 1.1.1.8). Genes: gpsA (SNOD_23640, A0A0B5DRK0)
  sn-glycerol 3-phosphate + NAD(+) = dihydroxyacetone phosphate + NADH + H(+) [RHEA:11092]
  sn-glycerol 3-phosphate + NADP(+) = dihydroxyacetone phosphate + NADPH + H(+) [RHEA:11096]
